Organism: Lonicera japonica
Source: MapMan bin assignment (PLAZA 5.0)

Genes assigned to this bin (1):
- Lj6C614G9

MapMan bin: Amino acid metabolism > biosynthesis > pyruvate family > pyruvate-derived amino acids > dihydroxy-acid dehydratase
Identifier: 4.1.3.2.3
Parent bin: Amino acid metabolism > biosynthesis > pyruvate family > pyruvate-derived amino acids
